Organism: Cucumis sativus L.
Source: MapMan bin assignment (PLAZA 5.0)

Component DDR (3):
CsaV3_3G046840, CsaV3_1G002000, CsaV3_4G008820

Component DDW (1):
CsaV3_2G019800

MapMan bin: Chromatin organisation > nucleosome remodeling > ISWI chromatin remodeling complexes > ISWI-CDD complex
Identifier: 12.4.2.4
Parent bin: Chromatin organisation > nucleosome remodeling > ISWI chromatin remodeling complexes
Child terms with annotated genes: Chromatin organisation > nucleosome remodeling > ISWI chromatin remodeling complexes > ISWI-CDD complex > component DDR (3); Chromatin organisation > nucleosome remodeling > ISWI chromatin remodeling complexes > ISWI-CDD complex > component DDW (1)
